Organism: Ananas comosus
Source: MapMan bin assignment (PLAZA 5.0)

Monofunctional enoyl-CoA hydratase (1):
Aco018351

Monofunctionial hydroxyacyl-CoA dehydrogenase (1):
Aco001842

MapMan bin: Lipid metabolism > lipid degradation > fatty acid degradation > alternative beta-oxidation
Identifier: 5.7.3.3
Parent bin: Lipid metabolism > lipid degradation > fatty acid degradation
Child terms with annotated genes: Lipid metabolism > lipid degradation > fatty acid degradation > alternative beta-oxidation > monofunctional enoyl-CoA hydratase (1); Lipid metabolism > lipid degradation > fatty acid degradation > alternative beta-oxidation > monofunctionial hydroxyacyl-CoA dehydrogenase (1)
